RNA processing > organelle machinery > RNA modification > C-to-U RNA editing > PPR-type RNA editing factor activities > RNA editing factor (SLO2)
Glycine max, MapMan bin assignment (MapMan store resource 533)

Identifier: 16.6.2.2.4.2
Parent bin: RNA processing > organelle machinery > RNA modification > C-to-U RNA editing > PPR-type RNA editing factor activities

Genes assigned to this bin (2):
- LOC100804896 (pentatricopeptide repeat-containing protein At2g13600)
- glyma.11g131400
